A KEGG organism pathway
Organism: Herminiimonas arsenicoxydans (Prokaryotes > Bacteria > Betaproteobacteria > Herminiimonas)
Derived from the reference map by orthology, which does not show that the pathway is active here.

## Genes
ppiA (HEAR1284): peptidyl-prolyl cis-trans isomerase B (PPIase B) (rotamase B) [K03767; EC 5.2.1.8]

Name of this pathway: Viral life cycle - HIV-1 - Herminiimonas arsenicoxydans
KEGG pathway har03250
Class: Genetic Information Processing > Information processing in viruses
